Pathway: Pentose and glucuronate interconversions - Shewanella seohaensis
KEGG pathway sseh00040
Organism: Shewanella seohaensis (Prokaryotes > Bacteria > other Gammaproteobacteria > Shewanella)
Projected from a reference pathway through KEGG orthologs, so not all of it need apply to this organism.
Class: Metabolism > Carbohydrate metabolism

Reactions:
* UDP-glucose <=> UDP-glucuronate. UDP-glucose + H2O + 2 NAD+ <=> UDP-glucuronate + 2 NADH + 2 H+ (R00286, EC 1.1.1.22). Catalysed by UDPglucose 6-dehydrogenase: N7V09_02835.
* D-Glucose 1-phosphate => UDP-glucose. UTP + D-Glucose 1-phosphate <=> Diphosphate + UDP-glucose (R00289, EC 2.7.7.9). Catalysed by UTP--glucose-1-phosphate uridylyltransferase: galU (N7V09_09370).
* D-Xylose => D-Xylonolactone. D-Xylose + NAD+ <=> D-Xylonolactone + NADH + H+ (R01429, EC 1.1.1.175). Catalysed by D-xylose 1-dehydrogenase: N7V09_12995.
* D-Ribulose <=> D-Ribulose 5-phosphate. ATP + D-Ribulose <=> ADP + D-Ribulose 5-phosphate (R01526, EC 2.7.1.16). Catalysed by L-ribulokinase: N7V09_13030.
* L-Arabinose <=> L-Ribulose (R01761, EC 5.3.1.4). Catalysed by L-arabinose isomerase: araA (N7V09_13020).
* L-Ribulose <=> L-Ribulose 5-phosphate. ATP + L-Ribulose <=> ADP + L-Ribulose 5-phosphate (R02439, EC 2.7.1.16). Catalysed by L-ribulokinase: N7V09_13030.
* L-Ribulose 5-phosphate <=> D-Xylulose 5-phosphate (R05850, EC 5.1.3.4). Catalysed by L-ribulose-5-phosphate 4-epimerase: N7V09_13025.
